GMP biosynthesis via salvage pathway in Liquorilactobacillus oeni DSM 19972

Class: Purine metabolism. Proteins placed by automatic annotation (unreviewed entries).

Sub-pathway: GMP from guanine
Step 1 of 1: hypoxanthine phosphoribosyltransferase (EC 2.4.2.8). Genes: FD46_GL000246 (A0A0R1MJV3)
  IMP + diphosphate = hypoxanthine + 5-phospho-alpha-D-ribose 1-diphosphate [RHEA:17973]
  GMP + diphosphate = guanine + 5-phospho-alpha-D-ribose 1-diphosphate [RHEA:25424]
